Glutathione biosynthesis in Ferrimonas lipolytica

Class: Sulfur metabolism. Proteins placed by automatic annotation (unreviewed entries).

Sub-pathway: glutathione from L-cysteine and L-glutamate
Step 1 of 2: glutamate--cysteine ligase (EC 6.3.2.2). Genes: gshA (HER31_00890, A0A6H1UAB7)
  L-cysteine + L-glutamate + ATP = gamma-L-glutamyl-L-cysteine + ADP + phosphate + H(+) [RHEA:13285]
Step 2 of 2: glutathione synthase (EC 6.3.2.3). Genes: gshB (HER31_00535, A0A6H1UA60)
  gamma-L-glutamyl-L-cysteine + glycine + ATP = glutathione + ADP + phosphate + H(+) [RHEA:13557]

Not placed at a step:
Other members. Genes: HER31_15170 (A0A6H1UII0)
